L-cysteine biosynthesis in Oceanobacillus zhaokaii

Class: Amino-acid biosynthesis. Proteins placed by automatic annotation (unreviewed entries).

Sub-pathway: L-cysteine from L-serine
Step 1 of 2: serine O-acetyltransferase (EC 2.3.1.30). Genes: cysE (CUC15_00550, A0A345PM28)
  L-serine + acetyl-CoA = O-acetyl-L-serine + CoA [RHEA:24560]
Step 2 of 2: cysteine synthase (EC 2.5.1.47). Genes: cysK (CUC15_00410, A0A345PC33), cysK (CUC15_09865, A0A345PGT5)
  O-acetyl-L-serine + hydrogen sulfide = L-cysteine + acetate [RHEA:14829]
